Glutamate metabolism in Comamonas terrigena FDAARGOS 394 pRIID 98
Subsystem of AGORA2 Comamonas terrigena FDAARGOS 394 pRIID 98, a genome-scale metabolic model of Comamonas terrigena FDAARGOS 394 pRIID 98, version 2.01. It holds 9 reactions and 11 genes.

reaction | equation | compartment | EC | gene rule | PMID
glutamate racemase | D-Glutamate <-> L-glutamate | cytosol | 5.1.1.3 | CRM82_RS10080 | -
L-Alanine Transaminase | 2-Oxoglutarate + L-alanine <-> L-glutamate + Pyruvate | cytosol | 2.6.1.2 | - | -
Glutamine Synthetase | ATP + L-glutamate + Ammonium -> ADP + L-glutamine + proton + hydrogenphosphate | cytosol | 6.3.1.2 | CRM82_RS18035 | -
glutaminase | L-glutamine + Water -> L-glutamate + Ammonium | cytosol | 1.4.1.13, 1.4.7.1, 3.5.1.2, 3.5.1.38, 4.3.3.6, 6.3.4.2, 6.3.5.2, 6.3.5.4, 6.3.5.5 | CRM82_RS10000 or CRM82_RS20580 | -
glutamate dehydrogenase (NAD) | L-glutamate + Water + Nicotinamide adenine dinucleotide -> 2-Oxoglutarate + proton + Nicotinamide adenine dinucleotide - reduced + Ammonium | cytosol | 1.4.1.4 | CRM82_RS03295 | -
glutamate dehydrogenase (NADP) | L-glutamate + Water + Nicotinamide adenine dinucleotide phosphate <-> 2-Oxoglutarate + proton + Nicotinamide adenine dinucleotide phosphate - reduced + Ammonium | cytosol | 1.4.1.4 | CRM82_RS03295 or CRM82_RS18740 | -
L-Glutamate:NADP+ oxidoreductase (transaminating) | 2 L-glutamate + Nicotinamide adenine dinucleotide phosphate <-> 2-Oxoglutarate + L-glutamine + proton + Nicotinamide adenine dinucleotide phosphate - reduced | cytosol | 1.4.1.13 | CRM82_RS06225 and (CRM82_RS06220 or CRM82_RS14440) | -
1-pyrroline-5-carboxylate dehydrogenase | 1-Pyrroline-5-carboxylate + 2 Water + Nicotinamide adenine dinucleotide -> L-glutamate + proton + Nicotinamide adenine dinucleotide - reduced | cytosol | 1.5.1.12 | CRM82_RS04630 or CRM82_RS10595 | -
1-pyrroline-5-carboxylate dehydrogenase | L-Glutamate 5-semialdehyde + Water + Nicotinamide adenine dinucleotide -> L-glutamate + 2 proton + Nicotinamide adenine dinucleotide - reduced | cytosol | 1.5.1.12 | CRM82_RS04630 or CRM82_RS10595 | -

Genes: CRM82_RS18035, CRM82_RS03295, CRM82_RS18740, CRM82_RS10000, CRM82_RS20580, CRM82_RS06225, CRM82_RS06220, CRM82_RS14440, CRM82_RS10080, CRM82_RS04630, CRM82_RS10595